Organism: Wenxinia marina DSM 24838. Proteins placed by automatic annotation (unreviewed entries).

Sub-pathway: XMP from IMP
Step 1 of 1: IMP dehydrogenase (EC 1.1.1.205). Genes: guaB (Wenmar_03633, A0A0D0Q5Y1)
  IMP + NAD(+) + H2O = XMP + NADH + H(+) [RHEA:11708]

Pathway: XMP biosynthesis via de novo pathway (purine metabolism) in Wenxinia marina DSM 24838.
